Cellular respiration > tricarboxylic acid cycle > succinate dehydrogenase complex > components > component SDH7
Erigeron canadensis, MapMan bin assignment (PLAZA 5.0)

Identifier: 2.3.6.1.7
Parent bin: Cellular respiration > tricarboxylic acid cycle > succinate dehydrogenase complex > components

Genes assigned to this bin (1):
- ECA232G1832
